Phospholipid metabolism in Balaenoptera acutorostrata

Class: Lipid metabolism. Proteins placed by automatic annotation (unreviewed entries).

Member: phosphatidate phosphatase (EC 3.1.3.4); diacylglycerol diphosphate phosphatase (EC 3.6.1.75). Genes: PLPP5 (A0A383ZTK0)
  a 1,2-diacyl-sn-glycero-3-phosphate + H2O = a 1,2-diacyl-sn-glycerol + phosphate [RHEA:27429]
  a 1,2-diacyl-sn-glycerol 3-diphosphate + H2O = a 1,2-diacyl-sn-glycero-3-phosphate + phosphate + H(+) [RHEA:27449]
  1-(9Z-octadecenoyl)-sn-glycero-3-phosphate + H2O = 1-(9Z-octadecenoyl)-sn-glycerol + phosphate [RHEA:39835]
  1,2-dioctanoyl-sn-glycero-3-diphosphate + H2O = 1,2-dioctanoyl-sn-glycero-3-phosphate + phosphate + H(+) [RHEA:42856]
  1,2-dioctanoyl-sn-glycero-3-phosphate + H2O = 1,2-dioctanoyl-sn-glycerol + phosphate [RHEA:42860]
Member: phosphatidate phosphatase (EC 3.1.3.4); diacylglycerol diphosphate phosphatase (EC 3.6.1.75); 2-lysophosphatidate phosphatase (EC 3.1.3.106). Genes: PLPP1 (A0A384B7J9)
  a 1,2-diacyl-sn-glycero-3-phosphate + H2O = a 1,2-diacyl-sn-glycerol + phosphate [RHEA:27429]
  1,2-di-(9Z-octadecenoyl)-sn-glycero-3-phosphate + H2O = 1,2-di-(9Z-octadecenoyl)-sn-glycerol + phosphate [RHEA:43244]
  an N-acylsphing-4-enine 1-phosphate + H2O = an N-acylsphing-4-enine + phosphate [RHEA:33743]
  (9Z)-octadecenoyl-sn-glycero-3-phosphate + H2O = (9Z-octadecenoyl)-glycerol + phosphate [RHEA:50884]
  a monoacyl-sn-glycero-3-phosphate + H2O = a monoacylglycerol + phosphate [RHEA:46736]
  N-(9Z-octadecenoyl)-ethanolamine phosphate + H2O = N-(9Z-octadecenoyl) ethanolamine + phosphate [RHEA:62160]
  sphing-4-enine 1-phosphate + H2O = sphing-4-enine + phosphate [RHEA:27518]
  N-(octanoyl)-sphing-4-enine-1-phosphate + H2O = N-octanoylsphing-4-enine + phosphate [RHEA:62040]
  1,2-dihexadecanoyl-sn-glycero-3-phosphate + H2O = 1,2-dihexadecanoyl-sn-glycerol + phosphate [RHEA:43236]
  a 1,2-diacyl-sn-glycerol 3-diphosphate + H2O = a 1,2-diacyl-sn-glycero-3-phosphate + phosphate + H(+) [RHEA:27449]
  1-(9Z-octadecenoyl)-sn-glycero-3-phosphate + H2O = 1-(9Z-octadecenoyl)-sn-glycerol + phosphate [RHEA:39835]
  a 1-acyl-sn-glycero-3-phosphate + H2O = a 1-acyl-sn-glycerol + phosphate [RHEA:33155]
  1-hexadecanoyl-2-(9Z-octadecenoyl)-sn-glycero-3-phosphate + H2O = 1-hexadecanoyl-2-(9Z-octadecenoyl)-sn-glycerol + phosphate [RHEA:41255]
Member: phosphatidate phosphatase (EC 3.1.3.4); diacylglycerol diphosphate phosphatase (EC 3.6.1.75); 2-lysophosphatidate phosphatase (EC 3.1.3.106). Genes: PLPP1 (A0A384B8P4)
  a 1,2-diacyl-sn-glycero-3-phosphate + H2O = a 1,2-diacyl-sn-glycerol + phosphate [RHEA:27429]
  N-(9Z-octadecenoyl)-ethanolamine phosphate + H2O = N-(9Z-octadecenoyl) ethanolamine + phosphate [RHEA:62160]
  an N-acylsphing-4-enine 1-phosphate + H2O = an N-acylsphing-4-enine + phosphate [RHEA:33743]
  1,2-di-(9Z-octadecenoyl)-sn-glycero-3-phosphate + H2O = 1,2-di-(9Z-octadecenoyl)-sn-glycerol + phosphate [RHEA:43244]
  (9Z)-octadecenoyl-sn-glycero-3-phosphate + H2O = (9Z-octadecenoyl)-glycerol + phosphate [RHEA:50884]
  1,2-dihexadecanoyl-sn-glycero-3-phosphate + H2O = 1,2-dihexadecanoyl-sn-glycerol + phosphate [RHEA:43236]
  sphing-4-enine 1-phosphate + H2O = sphing-4-enine + phosphate [RHEA:27518]
  a monoacyl-sn-glycero-3-phosphate + H2O = a monoacylglycerol + phosphate [RHEA:46736]
  N-(octanoyl)-sphing-4-enine-1-phosphate + H2O = N-octanoylsphing-4-enine + phosphate [RHEA:62040]
  1-(9Z-octadecenoyl)-sn-glycero-3-phosphate + H2O = 1-(9Z-octadecenoyl)-sn-glycerol + phosphate [RHEA:39835]
  a 1,2-diacyl-sn-glycerol 3-diphosphate + H2O = a 1,2-diacyl-sn-glycero-3-phosphate + phosphate + H(+) [RHEA:27449]
  1-hexadecanoyl-2-(9Z-octadecenoyl)-sn-glycero-3-phosphate + H2O = 1-hexadecanoyl-2-(9Z-octadecenoyl)-sn-glycerol + phosphate [RHEA:41255]
  a 1-acyl-sn-glycero-3-phosphate + H2O = a 1-acyl-sn-glycerol + phosphate [RHEA:33155]
Other members. Genes: LPCAT2 (A0A383YXW5), PLPP4 (A0A452CAX5), PLPP5 (A0A452CE85)
